A KEGG organism pathway
Organism: Desulfurococcus amylolyticus 1221n (Prokaryotes > Archaea > Thermoproteota > Desulfurococcus)
Derived from the reference map by orthology, which does not show that the pathway is active here.

Genes:
- DKAM_1368: Translation elongation factor EF-1alpha [K03231]
- DKAM_1085: NMD protein affecting ribosome stability and mRNA decay-like protein [K07562]

The pathway described above: Nucleocytoplasmic transport - Desulfurococcus amylolyticus 1221n
KEGG pathway dka03013
Class: Genetic Information Processing > Translation

The exchange of molecules between the nucleus and cytoplasm is mediated through nuclear pore complexes (NPCs) embedded in the nuclear envelope. The NPC is composed of highly conserved, distinct structural modules: the inner pore ring, the cytoplasmic and nuclear rings as well as the cytoplasmic filaments and the nuclear basket. Nuclear transport receptors (e.g. importins and exportins) mediate translocation of cargos through the NPC. Cargo proteins harbouring a nuclear export signal (NES) bind to exportins and Ran-GTP to form an export complex in the nucleoplasm. Nuclear export of bulk mRNA is provided by the non-karyopherin transport proteins TAP-p15 in a Ran-GTP-independent manner. Several EJC factors are known to function in mRNA export.
